L-proline degradation into L-glutamate in Chryseobacterium mucoviscidosis

Class: Amino-acid degradation. Proteins placed by automatic annotation (unreviewed entries).

Sub-pathway: L-glutamate from L-proline
Step 2 of 2: L-glutamate gamma-semialdehyde dehydrogenase (EC 1.2.1.88). Genes: B0E34_16710 (A0A202BWJ3)
  L-glutamate 5-semialdehyde + NAD(+) + H2O = L-glutamate + NADH + 2 H(+) [RHEA:30235]
